Integrated stress response (ISR) signaling pathway - Lignipirellula cremea
KEGG pathway lcre04156
Organism: Lignipirellula cremea (Prokaryotes > Bacteria > Planctomycetota > Lignipirellula)
Genes are placed on KEGG's reference pathway by orthology. The organism may not use every step.
Class: Cellular Processes > Cell growth and death

Genes
  htpG (Pla8534_35050): Chaperone protein HtpG [K04079]
  Pla8534_08490: tRNA-Met [K14230]
  Pla8534_30050: tRNA-Met [K14230]
  Pla8534_55240: tRNA-Met [K14230]
  dnaK_1 (Pla8534_11530): Chaperone protein DnaK [K04043]
  dnaK_2 (Pla8534_33920): Chaperone protein DnaK [K04043]
  dnaK_3 (Pla8534_39430): Chaperone protein DnaK [K04043]
  dnaK_5 (Pla8534_56930): Chaperone protein DnaK [K04043]
  dnaK_6 (Pla8534_66120): Chaperone protein DnaK [K04043]
  groL_1 (Pla8534_19350): 60 kDa chaperonin [K04077; EC 5.6.1.7]
  groL_2 (Pla8534_44980): 60 kDa chaperonin [K04077; EC 5.6.1.7]
  groL_3 (Pla8534_45000): 60 kDa chaperonin [K04077; EC 5.6.1.7]
